Clusters of the STRING functional association network
Organism: Arachis hypogaea

Mixed, incl. PTBPH1/PTBPH2, RNA recognition motif 2, and Heterogeneous nuclear ribonucleoprotein U, SPRY domain: Ahy_B10g105510, Ahy_B06g081588, Ahy_B03g067859, Ahy_B01g051404, Ahy_A10g051018
Mixed, incl. Heterogeneous nuclear ribonucleoprotein U, SPRY domain, and Cold shock domain: Ahy_B10g100953, Ahy_B09g095331, Ahy_B04g073406, Ahy_B03g067931, Ahy_B02g060561
Mixed, incl. Protein kinase, C-terminal, and Protein kinase binding: Ahy_B08g093790, Ahy_B04g069280, Ahy_B04g069478, Ahy_B03g067159, Ahy_A08g039599, Ahy_A04g017494, Ahy_A04g021193, Ahy_A04g021288, Ahy_A04g021377, Ahy_A03g015698, Ahy_A02g007920
Mixed, incl. Ribosome-associated, YjgA, and SWAP/Surp: Ahy_B04g069052, Ahy_B01g052413, Ahy_A10g047885, Ahy_A09g041940, Ahy_A07g033300
Protein kinase binding, and Serine/Threonine protein kinases, catalytic domain: Ahy_B08g093790, Ahy_B04g069478, Ahy_B03g067159, Ahy_A08g039599, Ahy_A04g021193, Ahy_A03g015698
Mitochondrial mRNA modification, and K Homology domain, type 1: Ahy_B05g078266, Ahy_B03g061881, Ahy_A08g040068, Ahy_A05g025345, Ahy_A03g010237
Mixed, incl. MORF/ORRM1/DAG-like, and Regulation of short-day photoperiodism, flowering: Ahy_B09g097219, Ahy_B08g091248, Ahy_B04g068901, Ahy_B03g068695, Ahy_B01g054087, Ahy_B01g055029, Ahy_B01g055526, Ahy_A05g022607, Ahy_A03g013998, Ahy_A02g005501, Ahy_A01g001078
MORF/ORRM1/DAG-like, and Raffinose synthase or seed imbibition protein Sip1: Ahy_B09g097219, Ahy_B04g068901, Ahy_B03g068695, Ahy_B01g054087, Ahy_B01g055526
RNA recognition motif: A0A444WPH0, A0A444WT97, Ahy_B10g100744, Ahy_B10g106211, Ahy_B09g095866, Ahy_B09g097599, Ahy_B09g098217, Ahy_B09g098768, Ahy_B09g099703, Ahy_B08g091213, Ahy_B08g094172, Ahy_B07g088748, Ahy_B07g088896, Ahy_B05g079566, Ahy_B04g069605, Ahy_B03g062030, Ahy_B01g051885, Ahy_B01g052182, Ahy_A10g047056, Ahy_A09g041903, Ahy_A09g043050, Ahy_A09g043049, Ahy_A09g043591, Ahy_A09g045464, Ahy_A09g046188, Ahy_A08g038967, Ahy_A08g039200, Ahy_A08g040332, Ahy_A07g031053, Ahy_A07g031225, Ahy_A07g032704, Ahy_A07g033166, Ahy_A06g028243, Ahy_A04g018567, Ahy_A04g021084, Ahy_A03g010369, Ahy_A03g015604, Ahy_A03g016768, Ahy_A01g000393, Ahy_A01g004637
Mixed, incl. PWI domain, and HEAT-like repeat: A0A444WT97, Ahy_B09g097599, Ahy_B09g098217, Ahy_B09g099703, Ahy_B08g091213, Ahy_B07g088748, Ahy_B07g088896, Ahy_B05g079566, Ahy_B04g069605, Ahy_A09g041903, Ahy_A09g043050, Ahy_A09g043049, Ahy_A09g043591, Ahy_A09g046188, Ahy_A08g038967, Ahy_A08g040332, Ahy_A07g031053, Ahy_A04g021084
Mixed, incl. PWI domain, and HEAT-like repeat: Ahy_B09g098217, Ahy_B09g099703, Ahy_B08g091213, Ahy_B07g088748, Ahy_A09g041903, Ahy_A09g043050, Ahy_A09g043049, Ahy_A09g043591, Ahy_A09g046188, Ahy_A08g038967, Ahy_A08g040332, Ahy_A04g021084
PWI domain, and HEAT-like repeat: Ahy_B09g099703, Ahy_B08g091213, Ahy_B07g088748, Ahy_A09g041903, Ahy_A09g043050, Ahy_A08g040332
Mixed, incl. Zinc finger CCHC-type and RNA-binding motif-containing protein 1, and Positive regulation of mRNA processing: A0A444WPH0, Ahy_B10g106211, Ahy_B09g095866, Ahy_B09g098768, Ahy_B03g062030, Ahy_B01g051885, Ahy_A10g047056, Ahy_A09g045464, Ahy_A08g039200, Ahy_A07g031225, Ahy_A07g032704, Ahy_A07g033166, Ahy_A06g028243, Ahy_A04g018567, Ahy_A03g010369, Ahy_A03g015604, Ahy_A03g016768, Ahy_A01g000393, Ahy_A01g004637
Mixed, incl. Zinc finger CCHC-type and RNA-binding motif-containing protein 1, and Positive regulation of mRNA processing: Ahy_B10g106211, Ahy_B01g051885, Ahy_A10g047056, Ahy_A09g045464, Ahy_A08g039200, Ahy_A07g031225, Ahy_A07g032704, Ahy_A06g028243, Ahy_A04g018567, Ahy_A03g015604, Ahy_A03g016768
Mixed, incl. Zinc finger CCHC-type and RNA-binding motif-containing protein 1, and Positive regulation of mRNA processing: Ahy_B01g051885, Ahy_A10g047056, Ahy_A04g018567, Ahy_A03g015604, Ahy_A03g016768
mRNA 3-UTR binding, and poly(A) binding: Ahy_B02g057756, Ahy_A10g048988, Ahy_A09g046353, Ahy_A07g034275, Ahy_A02g006165, Ahy_A02g009606
NUCL, RNA recognition motif 1, and mRNA 3-UTR binding: Ahy_B03g062192, Ahy_B03g067838, Ahy_B02g057700, Ahy_A07g033500, Ahy_A04g017532, Ahy_A03g016500
mRNA decay by 5 to 3 exoribonuclease, and ADP-sugar diphosphatase activity: Ahy_B10g103942, Ahy_B09g098142, Ahy_B09g098843, Ahy_B08g089013, Ahy_B09g100141, Ahy_B08g089670, Ahy_B08g091462, Ahy_B07g086178, Ahy_B06g080070, Ahy_B06g081163, LSM3, Ahy_B05g074765, Ahy_B04g069329, Ahy_B04g069650, Ahy_B04g073111, Ahy_B03g061802, Ahy_B03g063022, Ahy_B03g063135, Ahy_B03g063951, Ahy_B03g064434, Ahy_B03g064584, Ahy_B03g064573, LSM1, Ahy_B03g065323, Ahy_B02g057246, Ahy_B02g059681, Ahy_B02g060835, Ahy_B01g051475, Ahy_B01g051986, Ahy_B01g053562, Ahy_B01g054575, Ahy_A10g050944, Ahy_A09g041356, Ahy_A09g043664, Ahy_A09g044125, Ahy_A08g037832, Ahy_A08g039526, Ahy_A07g031891, Ahy_A07g032774, Ahy_A07g034339, Ahy_A07g035795, Ahy_A07g036445, Ahy_A07g037345, Ahy_A06g028295, Ahy_A04g018312, Ahy_A04g020358, Ahy_A04g021050, LSM5, Ahy_A03g010806, Ahy_A03g012845, Ahy_A03g013756, LSM1-2, Ahy_A03g016100, LSM4, LSM4-2, Ahy_A01g002159, Ahy_A01g003052, Ahy_A01g003216
mRNA decay by 5 to 3 exoribonuclease, and ADP-sugar diphosphatase activity: Ahy_B10g103942, Ahy_B09g098142, Ahy_B09g098843, Ahy_B09g100141, Ahy_B08g089670, Ahy_B08g091462, Ahy_B07g086178, Ahy_B06g080070, Ahy_B06g081163, LSM3, Ahy_B04g069329, Ahy_B04g069650, Ahy_B04g073111, Ahy_B03g061802, Ahy_B03g063022, Ahy_B03g063135, Ahy_B03g063951, Ahy_B03g064434, Ahy_B03g064584, Ahy_B03g064573, LSM1, Ahy_B03g065323, Ahy_B02g057246, Ahy_B02g059681, Ahy_B02g060835, Ahy_B01g051475, Ahy_B01g051986, Ahy_B01g054575, Ahy_A10g050944, Ahy_A09g041356, Ahy_A09g043664, Ahy_A09g044125, Ahy_A08g037832, Ahy_A08g039526, Ahy_A07g031891, Ahy_A07g032774, Ahy_A07g034339, Ahy_A07g035795, Ahy_A07g036445, Ahy_A07g037345, Ahy_A06g028295, Ahy_A04g018312, Ahy_A04g021050, LSM5, Ahy_A03g010806, Ahy_A03g012845, Ahy_A03g013756, LSM1-2, Ahy_A03g016100, LSM4, LSM4-2, Ahy_A01g003052, Ahy_A01g003216
mRNA decay by 5 to 3 exoribonuclease: Ahy_B10g103942, Ahy_B09g098142, Ahy_B09g098843, Ahy_B08g089670, Ahy_B08g091462, Ahy_B07g086178, Ahy_B06g080070, Ahy_B06g081163, LSM3, Ahy_B04g069329, Ahy_B04g069650, Ahy_B04g073111, Ahy_B03g061802, Ahy_B03g063022, Ahy_B03g063951, Ahy_B03g064434, Ahy_B03g064584, Ahy_B03g064573, LSM1, Ahy_B03g065323, Ahy_B02g057246, Ahy_B02g059681, Ahy_B02g060835, Ahy_B01g051475, Ahy_B01g051986, Ahy_A10g050944, Ahy_A09g041356, Ahy_A09g043664, Ahy_A09g044125, Ahy_A08g037832, Ahy_A08g039526, Ahy_A07g031891, Ahy_A07g032774, Ahy_A07g034339, Ahy_A07g035795, Ahy_A07g036445, Ahy_A06g028295, Ahy_A04g018312, Ahy_A04g021050, LSM5, Ahy_A03g010806, Ahy_A03g012845, Ahy_A03g013756, LSM1-2, LSM4, LSM4-2, Ahy_A01g003052, Ahy_A01g003216
mRNA decay by 5 to 3 exoribonuclease: Ahy_B10g103942, Ahy_B09g098142, Ahy_B09g098843, Ahy_B08g089670, Ahy_B07g086178, Ahy_B06g080070, LSM3, Ahy_B04g069329, Ahy_B04g069650, Ahy_B03g061802, Ahy_B03g063022, Ahy_B03g063951, Ahy_B03g064434, Ahy_B03g064584, Ahy_B03g064573, LSM1, Ahy_B03g065323, Ahy_B02g057246, Ahy_B02g059681, Ahy_B02g060835, Ahy_B01g051986, Ahy_A10g050944, Ahy_A09g041356, Ahy_A09g043664, Ahy_A09g044125, Ahy_A08g037832, Ahy_A08g039526, Ahy_A07g031891, Ahy_A07g032774, Ahy_A07g035795, Ahy_A07g036445, Ahy_A06g028295, Ahy_A04g018312, Ahy_A04g021050, LSM5, Ahy_A03g010806, Ahy_A03g012845, Ahy_A03g013756, LSM1-2, LSM4, LSM4-2, Ahy_A01g003052, Ahy_A01g003216
mRNA decay by 5 to 3 exoribonuclease: Ahy_B09g098142, Ahy_B09g098843, Ahy_B08g089670, Ahy_B07g086178, Ahy_B06g080070, LSM3, Ahy_B04g069329, Ahy_B04g069650, Ahy_B03g061802, Ahy_B03g063022, Ahy_B03g063951, Ahy_B03g064434, Ahy_B03g064584, Ahy_B03g064573, LSM1, Ahy_B03g065323, Ahy_B02g060835, Ahy_B01g051986, Ahy_A10g050944, Ahy_A09g043664, Ahy_A09g044125, Ahy_A08g037832, Ahy_A08g039526, Ahy_A07g031891, Ahy_A07g032774, Ahy_A07g035795, Ahy_A07g036445, Ahy_A06g028295, Ahy_A04g018312, Ahy_A04g021050, LSM5, Ahy_A03g012845, Ahy_A03g013756, LSM1-2, LSM4, LSM4-2, Ahy_A01g003052, Ahy_A01g003216
mRNA decay by 5 to 3 exoribonuclease: Ahy_B09g098843, Ahy_B08g089670, Ahy_B07g086178, Ahy_B06g080070, LSM3, Ahy_B04g069329, Ahy_B04g069650, Ahy_B03g061802, Ahy_B03g063022, Ahy_B03g064434, Ahy_B03g064584, Ahy_B03g064573, LSM1, Ahy_B03g065323, Ahy_B02g060835, Ahy_B01g051986, Ahy_A09g044125, Ahy_A08g037832, Ahy_A08g039526, Ahy_A07g031891, Ahy_A07g035795, Ahy_A07g036445, Ahy_A04g018312, Ahy_A04g021050, LSM5, Ahy_A03g012845, Ahy_A03g013756, LSM1-2, LSM4, LSM4-2, Ahy_A01g003216
mRNA decay by 5 to 3 exoribonuclease: Ahy_B09g098843, Ahy_B06g080070, LSM3, Ahy_B04g069329, Ahy_B04g069650, Ahy_B03g061802, Ahy_B03g063022, Ahy_B03g064434, Ahy_B03g064584, Ahy_B03g064573, LSM1, Ahy_B03g065323, Ahy_A09g044125, Ahy_A07g031891, Ahy_A07g035795, LSM5, Ahy_A03g012845, LSM1-2, LSM4, LSM4-2
U6 snRNP, and Sm-like protein Lsm1: Ahy_B09g098843, Ahy_B06g080070, LSM3, Ahy_B03g061802, Ahy_B03g064434, Ahy_B03g064584, LSM1, Ahy_B03g065323, Ahy_A09g044125, Ahy_A07g031891, LSM5, Ahy_A03g012845, LSM1-2, LSM4, LSM4-2
U6 snRNP, and LAZY family: Ahy_B06g080070, LSM3, Ahy_B03g061802, LSM1, Ahy_B03g065323, Ahy_A07g031891, LSM5, Ahy_A03g012845, LSM4, LSM4-2
U6 snRNP: Ahy_B06g080070, LSM3, Ahy_A07g031891, LSM5, LSM4-2
Dcp1-like decapping family, and m7G(5)pppN diphosphatase activity: Ahy_B04g069329, Ahy_B04g069650, Ahy_B03g063022, Ahy_B03g064573, Ahy_A07g035795
Dcp1-like decapping family, and m7G(5)pppN diphosphatase activity: Ahy_B08g089670, Ahy_B01g051986, Ahy_A08g037832, Ahy_A08g039526, Ahy_A07g036445
P-body assembly, and Response to gamma radiation: A0A444WQH7, A0A444WV61, Ahy_B09g097177, Ahy_B09g098812, Ahy_B09g098790, Ahy_B08g094054, Ahy_B07g088081, Ahy_B07g088115, Ahy_B05g076532, Ahy_B05g076582, Ahy_B04g071165, Ahy_B04g071177, Ahy_B04g071986, Ahy_B04g072343, Ahy_B03g062424, Ahy_B02g061360, Ahy_A09g041369, Ahy_A08g037459, Ahy_A07g031455, Ahy_A06g028528, Ahy_A05g022194, Ahy_A03g015262, Ahy_A03g016897, Ahy_A01g003069
P-body assembly, and Response to gamma radiation: A0A444WV61, Ahy_B09g097177, Ahy_B09g098812, Ahy_B09g098790, Ahy_B08g094054, Ahy_B07g088081, Ahy_B07g088115, Ahy_B05g076532, Ahy_B05g076582, Ahy_B04g071165, Ahy_B04g071177, Ahy_B04g071986, Ahy_B04g072343, Ahy_B03g062424, Ahy_B02g061360, Ahy_A09g041369, Ahy_A08g037459, Ahy_A03g015262
Mixed, incl. TFG box, and P-body assembly: Ahy_B09g098790, Ahy_B07g088081, Ahy_B04g071986, Ahy_B03g062424, Ahy_A09g041369, Ahy_A03g015262
ISG15 antiviral mechanism, and Initiation factor 4G: eIF4A, Ahy_B10g103251, Ahy_B09g095021, Ahy_B09g095296, Ahy_B09g095977, Ahy_B09g099273, Ahy_B08g089177, Ahy_B08g091316, Ahy_B08g094360, Ahy_B08g094373, Ahy_B08g094421, Ahy_B06g084464, Ahy_B06g084531, Ahy_B06g084532, Ahy_B06g084535, Ahy_B06g084534, Ahy_B06g085069, Ahy_B06g085067, Ahy_B06g086002, Ahy_B05g078217, Ahy_B03g062024, Ahy_B03g063067, Ahy_B02g058734, Ahy_B02g059482, Ahy_B01g054119, Ahy_B01g054960, Ahy_B01g054961, Ahy_B01g055169, Ahy_B01g055873, Ahy_A09g041606, Ahy_A09g045305, Ahy_A09g046051, Ahy_A09g046404, Ahy_A08g037932, Ahy_A08g038731, Ahy_A08g038989, Ahy_A08g041002, Ahy_A07g034194, Ahy_A07g036193, Ahy_A07g036260, Ahy_A07g036261, Ahy_A06g029448, Ahy_A06g029968, Ahy_A06g029973, Ahy_A06g030930, Ahy_A05g025399, Ahy_A04g020643, Ahy_A03g010362, Ahy_A02g005559, Ahy_A02g006166, Ahy_A02g007204, Ahy_A02g009309, Ahy_A01g001384, Ahy_A01g001653, eIF4E
ISG15 antiviral mechanism, and Initiation factor 4G: eIF4A, Ahy_B10g103251, Ahy_B09g095021, Ahy_B09g095296, Ahy_B09g095977, Ahy_B09g099273, Ahy_B08g089177, Ahy_B08g091316, Ahy_B08g094360, Ahy_B08g094373, Ahy_B08g094421, Ahy_B06g084464, Ahy_B06g084535, Ahy_B06g084534, Ahy_B06g085069, Ahy_B06g085067, Ahy_B06g086002, Ahy_B05g078217, Ahy_B03g062024, Ahy_B03g063067, Ahy_B02g058734, Ahy_B02g059482, Ahy_B01g054960, Ahy_B01g054961, Ahy_B01g055169, Ahy_B01g055873, Ahy_A09g041606, Ahy_A09g045305, Ahy_A09g046404, Ahy_A08g037932, Ahy_A08g038731, Ahy_A08g038989, Ahy_A07g034194, Ahy_A07g036260, Ahy_A07g036261, Ahy_A06g029448, Ahy_A06g029968, Ahy_A06g029973, Ahy_A06g030930, Ahy_A05g025399, Ahy_A04g020643, Ahy_A03g010362, Ahy_A02g005559, Ahy_A02g006166, Ahy_A02g007204, Ahy_A02g009309, Ahy_A01g001384, Ahy_A01g001653, eIF4E
ISG15 antiviral mechanism, and Initiation factor 4G: eIF4A, Ahy_B10g103251, Ahy_B09g095021, Ahy_B09g095296, Ahy_B09g095977, Ahy_B09g099273, Ahy_B08g089177, Ahy_B08g091316, Ahy_B08g094360, Ahy_B08g094373, Ahy_B08g094421, Ahy_B06g084464, Ahy_B06g084535, Ahy_B06g084534, Ahy_B06g085069, Ahy_B06g085067, Ahy_B06g086002, Ahy_B05g078217, Ahy_B03g062024, Ahy_B03g063067, Ahy_B02g058734, Ahy_B02g059482, Ahy_B01g054960, Ahy_B01g054961, Ahy_B01g055169, Ahy_B01g055873, Ahy_A09g041606, Ahy_A09g045305, Ahy_A09g046404, Ahy_A08g037932, Ahy_A07g034194, Ahy_A07g036260, Ahy_A07g036261, Ahy_A06g029968, Ahy_A06g029973, Ahy_A06g030930, Ahy_A04g020643, Ahy_A03g010362, Ahy_A02g005559, Ahy_A02g007204, Ahy_A02g009309, Ahy_A01g001384, Ahy_A01g001653, eIF4E
ISG15 antiviral mechanism, and Initiation factor 4G: eIF4A, Ahy_B10g103251, Ahy_B09g095296, Ahy_B09g095977, Ahy_B09g099273, Ahy_B08g091316, Ahy_B08g094360, Ahy_B08g094373, Ahy_B06g084464, Ahy_B06g084534, Ahy_B06g085069, Ahy_B06g085067, Ahy_B06g086002, Ahy_B05g078217, Ahy_B03g062024, Ahy_B02g058734, Ahy_B02g059482, Ahy_B01g054960, Ahy_B01g054961, Ahy_B01g055169, Ahy_B01g055873, Ahy_A09g041606, Ahy_A09g045305, Ahy_A09g046404, Ahy_A08g037932, Ahy_A07g034194, Ahy_A07g036260, Ahy_A06g029968, Ahy_A06g029973, Ahy_A06g030930, Ahy_A04g020643, Ahy_A03g010362, Ahy_A02g005559, Ahy_A02g007204, Ahy_A02g009309, Ahy_A01g001384, Ahy_A01g001653, eIF4E
Mixed, incl. Proline-rich receptor-like protein kinase PERK1-13-like, and LEAF RUST 10 DISEASE-RESISTANCE LOCUS RECEPTOR-LIKE PROTEIN KINASE-like 1.1/1.2/1.3/1.4/1.5: Ahy_B06g081566, Ahy_B05g076342, Ahy_B05g079382, Ahy_A09g046495, Ahy_A06g027723, Ahy_A06g030705, Ahy_A05g022259
Mixed, incl. Eukaryotic translation initiation factor 4F complex, and PABP, RNA recognition motif 2: eIF4A, Ahy_B10g103251, Ahy_B09g095296, Ahy_B09g095977, Ahy_B09g099273, Ahy_B08g094360, Ahy_B08g094373, Ahy_B06g085069, Ahy_B06g085067, Ahy_B06g086002, Ahy_B03g062024, Ahy_B02g059482, Ahy_B01g054960, Ahy_B01g054961, Ahy_B01g055169, Ahy_B01g055873, Ahy_A09g041606, Ahy_A09g045305, Ahy_A09g046404, Ahy_A08g037932, Ahy_A07g034194, Ahy_A07g036260, Ahy_A06g029968, Ahy_A06g029973, Ahy_A06g030930, Ahy_A04g020643, Ahy_A03g010362, Ahy_A02g005559, Ahy_A02g007204, Ahy_A02g009309, Ahy_A01g001384, Ahy_A01g001653, eIF4E
Eukaryotic translation initiation factor 4F complex, and PABP, RNA recognition motif 2: eIF4A, Ahy_B10g103251, Ahy_B09g095296, Ahy_B09g095977, Ahy_B09g099273, Ahy_B08g094360, Ahy_B06g085067, Ahy_B06g086002, Ahy_B03g062024, Ahy_B02g059482, Ahy_B01g055169, Ahy_B01g055873, Ahy_A09g041606, Ahy_A09g045305, Ahy_A07g034194, Ahy_A07g036260, Ahy_A06g029968, Ahy_A06g029973, Ahy_A06g030930, Ahy_A04g020643, Ahy_A02g005559, Ahy_A02g007204, Ahy_A02g009309, Ahy_A01g001384, Ahy_A01g001653, eIF4E
Eukaryotic translation initiation factor 4F complex, and PABP, RNA recognition motif 2: eIF4A, Ahy_B10g103251, Ahy_B09g095296, Ahy_B09g095977, Ahy_B09g099273, Ahy_B08g094360, Ahy_B06g086002, Ahy_B02g059482, Ahy_B01g055169, Ahy_A09g041606, Ahy_A09g045305, Ahy_A07g034194, Ahy_A07g036260, Ahy_A06g029968, Ahy_A06g029973, Ahy_A04g020643, Ahy_A02g005559, Ahy_A02g007204, Ahy_A02g009309, Ahy_A01g001384, eIF4E
